Organism: Glutamicibacter mishrai. Proteins placed by automatic annotation (unreviewed entries).

Sub-pathway: L-alanine and anthranilate from L-kynurenine
Step 1 of 1: kynureninase (EC 3.7.1.3). Genes: kynU (D3791_09415, A0A6H0SIU8)
  3-hydroxy-L-kynurenine + H2O = 3-hydroxyanthranilate + L-alanine + H(+) [RHEA:25143]
  L-kynurenine + H2O = anthranilate + L-alanine + H(+) [RHEA:16813]

Pathway: L-kynurenine degradation (amino-acid degradation) in Glutamicibacter mishrai.
